Purine nucleoside salvage in Microbacterium terrae

Class: Purine metabolism. Proteins placed by automatic annotation (unreviewed entries).

Member: purine-nucleoside phosphorylase (EC 2.4.2.1). Genes: punA (RS81_01291, A0A0M2H5U0)
  a purine 2'-deoxy-D-ribonucleoside + phosphate = a purine nucleobase + 2-deoxy-alpha-D-ribose 1-phosphate [RHEA:36431]
